A KEGG organism pathway
Organism: Streptomyces yunnanensis (Prokaryotes > Bacteria > Actinomycetota > Streptomyces)
Genes are placed on KEGG's reference pathway by orthology. The organism may not use every step.

[Reactions]
- Acarbose => Acarbose 7IV-phosphate. ATP + Acarbose <=> ADP + Acarbose 7IV-phosphate (R11184, EC 2.7.1.187). Catalysed by acarbose 7IV-phosphotransferase: MOV08_08700.
- D-Glucose 1-phosphate => dTDP-glucose. dTTP + D-Glucose 1-phosphate <=> Diphosphate + dTDP-glucose (R02328, EC 2.7.7.24). Catalysed by glucose-1-phosphate thymidylyltransferase: MOV08_06785, rfbA (MOV08_16460).
- dTDP-glucose => dTDP-4-oxo-6-deoxy-D-glucose. dTDP-glucose <=> dTDP-4-oxo-6-deoxy-D-glucose + H2O (R06513, EC 4.2.1.46). Catalysed by dTDP-glucose 4,6-dehydratase: rfbB (MOV08_06790), rfbB (MOV08_16455).

[Compounds on the reference map, across all species]
D-Glucose 1-phosphate; dTDP-glucose; dTDP-4-amino-4,6-dideoxy-D-glucose; Acarbose; dTDP-4-oxo-6-deoxy-D-glucose; Validamycin A; 2-epi-5-epi-Valiolone; 2-epi-5-epi-Valiolone 7-phosphate; 5-epi-Valiolone 7-phosphate; 5-epi-Valiolone; 2-Keto-5-epi-valiolone; Valienone; Valienone 7-phosphate; Salbostatin; Cetoniacytone A; Validoxylamine A; alpha-D-Sedoheptulopyranose 7-phosphate; Acarbose 7IV-phosphate; 5-epi-Valiolol 7-phosphate; 1-epi-Valienol 7-phosphate; 1,7-Diphospho-1-epi-valienol; NDP-1-epi-valienol 7-phosphate; dTDP-acarviose-7-phosphate; 1-epi-Valienol 1-phosphate; NDP-1-epi-valienol; Salbostatin 6'-phosphate; Validamine 7-phosphate; Validone 7-phosphate; Validoxylamine A 7'-phosphate; 2-Amino-5-epi-valiolone; 2-Aminovalienone; Cetoniacytone B; Validamycin B; Valienol 1-phosphate; GDP-valienol; Valienol 7-phosphate

The pathway described above: Acarbose and validamycin biosynthesis - Streptomyces yunnanensis
KEGG pathway syun00525
Class: Metabolism > Biosynthesis of other secondary metabolites

[Related pathways]
- Pentose phosphate pathway; Amino sugar and nucleotide sugar metabolism
